UMP biosynthesis via de novo pathway in Methanomethylovorans hollandica DSM 15978

Class: Pyrimidine metabolism. Proteins placed by automatic annotation (unreviewed entries).

Sub-pathway: (S)-dihydroorotate from bicarbonate
Step 1 of 3: carbamoyl-phosphate synthase (glutamine-hydrolyzing) (EC 6.3.5.5); glutaminase (EC 3.5.1.2). Genes: carA (Metho_1083, L0KZ27)
  hydrogencarbonate + L-glutamine + 2 ATP + H2O = carbamoyl phosphate + L-glutamate + 2 ADP + phosphate + 2 H(+) [RHEA:18633]
  L-glutamine + H2O = L-glutamate + NH4(+) [RHEA:15889]
Step 1 of 3: carbamoyl-phosphate synthase (glutamine-hydrolyzing) (EC 6.3.5.5); carbamoyl-phosphate synthase (ammonia) (EC 6.3.4.16). Genes: carB (Metho_1084, L0KZB4)
  hydrogencarbonate + L-glutamine + 2 ATP + H2O = carbamoyl phosphate + L-glutamate + 2 ADP + phosphate + 2 H(+) [RHEA:18633]
  hydrogencarbonate + NH4(+) + 2 ATP = carbamoyl phosphate + 2 ADP + phosphate + 2 H(+) [RHEA:18029]
Step 2 of 3: aspartate carbamoyltransferase (EC 2.1.3.2). Genes: pyrB (Metho_0282, L0KWV4)
  carbamoyl phosphate + L-aspartate = N-carbamoyl-L-aspartate + phosphate + H(+) [RHEA:20013]
Step 3 of 3: dihydroorotase (EC 3.5.2.3). Genes: pyrC (Metho_0226, L0KX09)
  (S)-dihydroorotate + H2O = N-carbamoyl-L-aspartate + H(+) [RHEA:24296]

Sub-pathway: orotate from (S)-dihydroorotate (NAD(+) route)
Step 1 of 1: dihydroorotate dehydrogenase (NAD(+)) (EC 1.3.1.14). Genes: pyrD (Metho_0820, L0KYA8)
  (S)-dihydroorotate + NAD(+) = orotate + NADH + H(+) [RHEA:13513]
  (S)-dihydroorotate + A = orotate + AH2 [RHEA:18073]

Sub-pathway: UMP from orotate
Step 1 of 2: orotate phosphoribosyltransferase (EC 2.4.2.10). Genes: pyrE (Metho_1972, L0L1I4)
  orotidine 5'-phosphate + diphosphate = orotate + 5-phospho-alpha-D-ribose 1-diphosphate [RHEA:10380]
Step 2 of 2: orotidine-5'-phosphate decarboxylase (EC 4.1.1.23). Genes: pyrF (Metho_0780, L0KYG8)
  orotidine 5'-phosphate + H(+) = UMP + CO2 [RHEA:11596]

Not placed at a step:
Other members. Genes: pyrK (Metho_0819, L0KUE8)
